7,8-dihydroneopterin triphosphate biosynthesis in Algibacter luteus

Class: Cofactor biosynthesis. Proteins placed by automatic annotation (unreviewed entries).

Sub-pathway: 7,8-dihydroneopterin triphosphate from GTP
Step 1 of 1: GTP cyclohydrolase I (EC 3.5.4.16). Genes: folE (SAMN05216261_1160, A0A1M6CAY7), folE (SAMN05216261_1897, A0A1M6EC58), folE (SAMN05216261_2587, A0A1M6FZZ1)
  GTP + H2O = 7,8-dihydroneopterin 3'-triphosphate + formate + H(+) [RHEA:17473]
